Cysteine biosynthesis in Vitreoscilla filiformis ATCC 15551

Genome GCF_002222655.1 (Betaproteobacteria); 6 of 8 orthologous groups present.

- CysN, Sulfate adenylyltransferase large subunit (COG2895; EC 2.7.7.4): VITFI_RS05455 (WP_089416103.1, 634 aa)
  sulfate + ATP + H(+) = adenosine 5'-phosphosulfate + diphosphate
- CysC, Adenylylsulfate kinase (COG0529; EC 2.7.1.25): VITFI_RS05455 (WP_089416103.1, 634 aa)
  adenosine 5'-phosphosulfate + ATP = 3'-phosphoadenylyl sulfate + ADP + H(+)
- CysH, Phosphoadenylyl sulfate (PAPS) reductase (COG0175; EC 1.8.4.8): VITFI_RS12215 (WP_089417196.1, 269 aa), VITFI_RS18395 (WP_232476699.1, 299 aa)
  [thioredoxin]-disulfide + sulfite + adenosine 3',5'-bisphosphate + 2 H(+) = [thioredoxin]-dithiol + 3'-phosphoadenylyl sulfate
- CysI, Sulfite reductase beta subunit (hemoprotein) (COG0155; EC 1.8.1.2): VITFI_RS12225 (WP_089417198.1, 564 aa)
  hydrogen sulfide + 3 NADP(+) + 3 H2O = sulfite + 3 NADPH + 4 H(+)
- CysE, Serine acetyltransferase (COG1045; EC 2.3.1.30): VITFI_RS02420 (WP_198301584.1, 197 aa), VITFI_RS03445 (WP_089415789.1, 169 aa), VITFI_RS18690 (WP_089417108.1, 259 aa), VITFI_RS18730 (WP_089417687.1, 173 aa)
  L-serine + acetyl-CoA = O-acetyl-L-serine + CoA
- CysK, Cysteine synthase (COG0031; EC 2.5.1.47): VITFI_RS13975 (WP_089417486.1, 311 aa), VITFI_RS14855 (WP_089417636.1, 301 aa)
  O-acetyl-L-serine + hydrogen sulfide = L-cysteine + acetate
Not found in this genome: MET3 (COG2046), CysJ (COG0369)
